Glycerophospholipid metabolism in Leptospira kemamanensis

Class: Membrane lipid metabolism. Proteins placed by automatic annotation (unreviewed entries).

Member: glycerol-3-phosphate dehydrogenase [NAD(P)(+)] (EC 1.1.1.94); glycerol-3-phosphate dehydrogenase (NAD(+)) (EC 1.1.1.8). Genes: gpsA (EHQ59_07505, A0A4R9JS30)
  sn-glycerol 3-phosphate + NAD(+) = dihydroxyacetone phosphate + NADH + H(+) [RHEA:11092]
  sn-glycerol 3-phosphate + NADP(+) = dihydroxyacetone phosphate + NADPH + H(+) [RHEA:11096]
